One subsystem of AGORA2 Gordonia rubripertincta NBRC 101908, a genome-scale metabolic model of Gordonia rubripertincta NBRC 101908, version 2.01: 3 reactions and 1 gene.
Reactions are grouped by the subsystem they have in other AGORA2 strains.

- 4-Hydroxymethylsalicylate + 2 proton + Nicotinamide adenine dinucleotide - reduced + O2 → 4-Hydroxymethylcatechol + Carbon dioxide + Water + Nicotinamide adenine dinucleotide in the cytoplasm. salicylate,NADH:oxygen oxidoreductase (EC 1.14.13.1), encoded by g.23931.CDS.2342.
- 2 proton + m-Cresotic acid + Nicotinamide adenine dinucleotide - reduced + O2 → 4-Methylcatechol + Carbon dioxide + Water + Nicotinamide adenine dinucleotide in the cytoplasm. salicylate,NADH:oxygen oxidoreductase (EC 1.14.13.1), encoded by g.23931.CDS.2342.
- 3-Methylsalicylate + 2 proton + Nicotinamide adenine dinucleotide - reduced + O2 → 3-Methylcatechol + Carbon dioxide + Water + Nicotinamide adenine dinucleotide in the cytoplasm. salicylate,NADH:oxygen oxidoreductase (EC 1.14.13.1), encoded by g.23931.CDS.2342.

Subsystem: Naphthalene degradation